RNA biosynthesis > DNA-dependent RNA polymerase (Pol) complexes > Pol I catalytic components
Zostera marina, MapMan bin assignment (PLAZA 5.0)

Identifier: 15.1.1
Parent bin: RNA biosynthesis > DNA-dependent RNA polymerase (Pol) complexes
Child terms with annotated genes: RNA biosynthesis > DNA-dependent RNA polymerase (Pol) complexes > Pol I catalytic components > subunit 1 (1); RNA biosynthesis > DNA-dependent RNA polymerase (Pol) complexes > Pol I catalytic components > subunit 2 (1)

RNA biosynthesis > DNA-dependent RNA polymerase (Pol) complexes > Pol I catalytic components > subunit 1 (1):
Zosma04g16920

RNA biosynthesis > DNA-dependent RNA polymerase (Pol) complexes > Pol I catalytic components > subunit 2 (1):
- Zosma02g18220
